One subsystem of AGORA2 Oceanobacillus jeddahense S5, a genome-scale metabolic model of Oceanobacillus jeddahense S5, version 2.01: 18 reactions and 5 genes.
Reactions are grouped by the subsystem they have in other AGORA2 strains.

- L-alanyl-L-aspartate + H2O ⇌ L-alanine + L-aspartate in the cytoplasm. Hydrolysis of L-alanyl-L-aspartate (EC 3.4.11.23), encoded by BN986_RS18240 or BN986_RS16385 or BN986_RS25620 or BN986_RS24790 or BN986_RS17765.
- L-alanyl-L-glutamine + H2O ⇌ L-alanine + L-glutamine in the cytoplasm. Hydrolysis of L-alanyl-L-glutamine (EC 3.4.11.23), encoded by BN986_RS16385 or BN986_RS18240 or BN986_RS25620 or BN986_RS24790 or BN986_RS17765.
- L-alanyl-L-glutamate + H2O ⇌ L-alanine + L-glutamate in the cytoplasm. Hydrolysis of L-alanyl-L-glutamate (EC 3.4.11.23), encoded by BN986_RS18240 or BN986_RS16385 or BN986_RS25620 or BN986_RS24790 or BN986_RS17765.
- L-alanylglycine + H2O ⇌ L-alanine + Glycine in the cytoplasm. Hydrolysis of L-alanylglycine (EC 3.4.11.23), encoded by BN986_RS16385 or BN986_RS18240 or BN986_RS25620 or BN986_RS24790 or BN986_RS17765.
- L-alanyl-L-histidine + H2O ⇌ L-alanine + L-histidine in the cytoplasm. Hydrolysis of L-alanyl-L-histidine (EC 3.4.11.23), encoded by BN986_RS18240 or BN986_RS16385 or BN986_RS25620 or BN986_RS24790 or BN986_RS17765.
- L-alanyl-L-leucine + H2O ⇌ L-alanine + L-leucine in the cytoplasm. Hydrolysis of L-alanyl-L-leucine (EC 3.4.11.23), encoded by BN986_RS16385 or BN986_RS18240 or BN986_RS25620 or BN986_RS24790 or BN986_RS17765.
- L-alanyl-L-threonine + H2O ⇌ L-alanine + L-threonine in the cytoplasm. Hydrolysis of L-alanyl-L-threonine (EC 3.4.11.23), encoded by BN986_RS18240 or BN986_RS16385 or BN986_RS25620 or BN986_RS24790 or BN986_RS17765.
- H2O + L-methionyl-L-alanine ⇌ L-alanine + L-methionine in the cytoplasm. Hydrolysis of L-methionyl-L-alanine (EC 3.4.11.23), encoded by BN986_RS16385 or BN986_RS18240 or BN986_RS25620 or BN986_RS24790 or BN986_RS17765.
- Glycyl-L-methionine + H2O ⇌ Glycine + L-methionine in the cytoplasm. Hydrolysis of Glycyl-L-methionine (EC 3.4.11.23), encoded by BN986_RS18240 or BN986_RS16385 or BN986_RS25620 or BN986_RS24790 or BN986_RS17765.
- Glycyl-L-asparagine + H2O ⇌ L-asparagine + Glycine in the cytoplasm. Hydrolysis of Glycyl-L-asparagine (EC 3.4.11.23), encoded by BN986_RS16385 or BN986_RS18240 or BN986_RS25620 or BN986_RS24790 or BN986_RS17765.
- Glycyl-L-aspartate + H2O ⇌ L-aspartate + Glycine in the cytoplasm. Hydrolysis of Glycyl-L-aspartate (EC 3.4.11.23), encoded by BN986_RS16385 or BN986_RS18240 or BN986_RS25620 or BN986_RS24790 or BN986_RS17765.
- Glycyl-L-glutamine + H2O ⇌ L-glutamine + Glycine in the cytoplasm. Hydrolysis of Glycyl-L-glutamine (EC 3.4.11.23), encoded by BN986_RS18240 or BN986_RS16385 or BN986_RS25620 or BN986_RS24790 or BN986_RS17765.
- Glycyl-L-glutamate + H2O ⇌ L-glutamate + Glycine in the cytoplasm. Hydrolysis of Glycyl-L-glutamate (EC 3.4.11.23), encoded by BN986_RS16385 or BN986_RS18240 or BN986_RS25620 or BN986_RS24790 or BN986_RS17765.
- Glycylleucine + H2O ⇌ Glycine + L-leucine in the cytoplasm. Hydrolysis of Glycylleucine (EC 3.4.11.2), encoded by BN986_RS16385 or BN986_RS18240 or BN986_RS25620 or BN986_RS24790 or BN986_RS17765.
- Glycylphenylalanine + H2O ⇌ Glycine + L-phenylalanine in the cytoplasm. Hydrolysis of Glycylphenylalanine (EC 3.4.11.2), encoded by BN986_RS18240 or BN986_RS16385 or BN986_RS25620 or BN986_RS24790 or BN986_RS17765.
- Glycylproline + H2O ⇌ Glycine + L-proline in the cytoplasm. Hydrolysis of Prolylglycine (EC 3.4.13.18), encoded by BN986_RS18240 or BN986_RS16385 or BN986_RS25620 or BN986_RS24790 or BN986_RS17765.
- Glycyl-L-tyrosine + H2O ⇌ Glycine + L-tyrosine in the cytoplasm. Hydrolysis of Glycyl-L-tyrosine (EC 3.4.11.23), encoded by BN986_RS18240 or BN986_RS16385 or BN986_RS25620 or BN986_RS24790 or BN986_RS17765.
- Gly-Cys + H2O → L-cysteine + Glycine in the cytoplasm. Gly-Cys aminopeptidase, encoded by BN986_RS18240 or BN986_RS16385 or BN986_RS25620 or BN986_RS24790 or BN986_RS17765.

Genes: BN986_RS18240, BN986_RS16385, BN986_RS25620, BN986_RS24790, BN986_RS17765

Subsystem: Peptide metabolism